Membrane bioenergetics in Pseudomonas thermotolerans DSM 14292
Subsystem of EMBL GEMs Pseudomonas thermotolerans DSM 14292, a genome-scale metabolic model of Pseudomonas thermotolerans DSM 14292. It holds 3 reactions and 1 gene.
The model file names no subsystems; reactions are grouped by the subsystem or pathway that their identifiers have in BiGG, VMH, KEGG or MetaCyc, so a group may be only a fragment of its pathway.

1. FMN reductase  NADPH dependent (FMNRy)
   FMN + H+ + Nicotinamide adenine dinucleotide phosphate - reduced -> Nicotinamide adenine dinucleotide phosphate + Flavin mononucleotide reduced  (cytosol)

2. NADH dehydrogenase  Menaquinone 7  no proton (NADH4)
   H+ + Nicotinamide adenine dinucleotide - reduced + Menaquinone 7 -> Nicotinamide adenine dinucleotide + Menaquinol 7  (cytosol)
   Genes: WP_017938752.1

3. Nitrate reductase (NTR3B)
   2 H+ [cytosol] + Nitrate [cytosol] + Menaquinol 7 [cytosol] -> H2O [cytosol] + Nitrite [cytosol] + 2 H+ [extracellular space] + Menaquinone 7 [cytosol]